L-serine biosynthesis in Micromonospora chersina

Class: Amino-acid biosynthesis. Proteins placed by automatic annotation (unreviewed entries).

Sub-pathway: L-serine from 3-phospho-D-glycerate
Step 1 of 3: phosphoglycerate dehydrogenase (EC 1.1.1.95); 2-oxoglutarate reductase (EC 1.1.1.399). Genes: GA0070603_2703 (A0A1C6UXR3)
  (2R)-3-phosphoglycerate + NAD(+) = 3-phosphooxypyruvate + NADH + H(+) [RHEA:12641]
  (R)-2-hydroxyglutarate + NAD(+) = 2-oxoglutarate + NADH + H(+) [RHEA:49612]
Step 2 of 3: phosphoserine transaminase (EC 2.6.1.52). Genes: GA0070603_3495 (A0A1C6V991)
  O-phospho-L-serine + 2-oxoglutarate = 3-phosphooxypyruvate + L-glutamate [RHEA:14329]
  4-(phosphooxy)-L-threonine + 2-oxoglutarate = (R)-3-hydroxy-2-oxo-4-phosphooxybutanoate + L-glutamate [RHEA:16573]
